A KEGG organism pathway
Organism: Limosilactobacillus reuteri SD2112 (Prokaryotes > Bacteria > Bacilli > Limosilactobacillus)
The steps and any description are KEGG's general ones. This genome's genes are matched to them by orthology.

Interactions and regulation (reference wiring, genes placed by orthology)
- ptsP activates HMPREF0538_20344 [ptsH] by phosphorylation.
- HMPREF0538_20344 [ptsH] activates HMPREF0538_21413 [celB] and HMPREF0538_20846 [gatC] by phosphorylation.
- HMPREF0538_20846 [gatC] is linked to Galactitol 1-phosphate (relation type not given).
- HMPREF0538_21413 [celB] is linked to N,N'-Diacetylchitobiose 6'-phosphate/6-Phospho-beta-D-glucosyl-(1,4)-D-glucose (relation type not given).
- Galactitol is linked to HMPREF0538_20846 [gatC] (relation type not given).
- Cellobiose/Chitobiose is linked to HMPREF0538_21413 [celB] (relation type not given).

Genes
- ptsP (HMPREF0538_20343): phosphoenolpyruvate-protein phosphotransferase [K08483; EC 2.7.3.9]
- ptsP (HMPREF0538_21677): phosphoenolpyruvate-protein phosphotransferase [K08483; EC 2.7.3.9]
- HMPREF0538_20344: putative phosphocarrier protein HPr [K02784]
- HMPREF0538_21413: PTS system, lactose/cellobiose family IIC component [K02761]
- HMPREF0538_20846: PTS system Galactitol-specific IIC component [K02775]

The pathway described above: Phosphotransferase system (PTS) - Limosilactobacillus reuteri SD2112
KEGG pathway lru02060
Class: Environmental Information Processing > Membrane transport
